Protoporphyrin-IX biosynthesis in Vreelandella sedimenti

Class: Porphyrin-containing compound metabolism. Proteins placed by automatic annotation (unreviewed entries).

Sub-pathway: 5-aminolevulinate from L-glutamyl-tRNA(Glu)
Step 1 of 2: glutamyl-tRNA reductase (EC 1.2.1.70). Genes: hemA (HZU72_06870, A0A7Z0N730)
  (S)-4-amino-5-oxopentanoate + tRNA(Glu) + NADP(+) = L-glutamyl-tRNA(Glu) + NADPH + H(+) [RHEA:12344]
Step 2 of 2: glutamate-1-semialdehyde 2,1-aminomutase (EC 5.4.3.8). Genes: hemL (HZU72_05205, A0A7Z0SLL2)
  (S)-4-amino-5-oxopentanoate = 5-aminolevulinate [RHEA:14265]

Sub-pathway: coproporphyrinogen-III from 5-aminolevulinate
Step 1 of 4: porphobilinogen synthase (EC 4.2.1.24). Genes: hemB (HZU72_18740, A0A7Z0NA35)
  2 5-aminolevulinate = porphobilinogen + 2 H2O + H(+) [RHEA:24064]
Step 2 of 4: hydroxymethylbilane synthase (EC 2.5.1.61). Genes: hemC (HZU72_06150, A0A7Z0N658)
  4 porphobilinogen + H2O = hydroxymethylbilane + 4 NH4(+) [RHEA:13185]
Step 3 of 4: uroporphyrinogen-III synthase (EC 4.2.1.75). Genes: HZU72_06145 (A0A7Z0N5I6)
  hydroxymethylbilane = uroporphyrinogen III + H2O [RHEA:18965]
Step 4 of 4: uroporphyrinogen decarboxylase (EC 4.1.1.37). Genes: hemE (HZU72_15640, A0A7Z0N9X0)
  uroporphyrinogen III + 4 H(+) = coproporphyrinogen III + 4 CO2 [RHEA:19865]

Sub-pathway: protoporphyrinogen-IX from coproporphyrinogen-III (AdoMet route)
Step 1 of 1: coproporphyrinogen dehydrogenase (EC 1.3.98.3). Genes: hemN (HZU72_09880, A0A7Z0N6V0), hemN (HZU72_21085, A0A7Z0SPG4)
  coproporphyrinogen III + 2 S-adenosyl-L-methionine = protoporphyrinogen IX + 2 5'-deoxyadenosine + 2 L-methionine + 2 CO2 [RHEA:15425]

Sub-pathway: protoporphyrinogen-IX from coproporphyrinogen-III (O2 route)
Step 1 of 1: coproporphyrinogen oxidase (EC 1.3.3.3). Genes: hemF (HZU72_15050, A0A7Z0SNZ7)
  coproporphyrinogen III + O2 + 2 H(+) = protoporphyrinogen IX + 2 CO2 + 2 H2O [RHEA:18257]

Sub-pathway: protoporphyrin-IX from protoporphyrinogen-IX
Step 1 of 1. Genes: HZU72_20430 (A0A7Z0NAR3), hemJ (HZU72_05215, A0A7Z0SKX7)
  protoporphyrinogen IX + 3 A = protoporphyrin IX + 3 AH2 [RHEA:62000]
